A KEGG organism pathway
Organism: Opisthocomus hoazin (hoatzin) (Eukaryotes > Animals > Birds > other Neoaves)
Derived from the reference map by orthology, which does not show that the pathway is active here.

Reaction sequence 1:
1. 2-Oxoglutarate + Enzyme N6-(lipoyl)lysine => [Dihydrolipoyllysine-residue succinyltransferase] S-succinyldihydrolipoyllysine. 2-Oxoglutarate + Thiamin diphosphate <=> 3-Carboxy-1-hydroxypropyl-ThPP + CO2 (R00621, EC 1.2.4.2). Catalysed by 2-oxoglutarate dehydrogenase E1 component: OGDH (104338116), OGDHL (104338469). Then: 3-Carboxy-1-hydroxypropyl-ThPP + Enzyme N6-(lipoyl)lysine <=> [Dihydrolipoyllysine-residue succinyltransferase] S-succinyldihydrolipoyllysine + Thiamin diphosphate (R03316, EC 1.2.4.2). Catalysed by 2-oxoglutarate dehydrogenase E1 component: OGDH, OGDHL. Alternatively: 2-Oxoglutarate + Enzyme N6-(lipoyl)lysine <=> [Dihydrolipoyllysine-residue succinyltransferase] S-succinyldihydrolipoyllysine + CO2 (R01700, EC 1.2.4.2). Catalysed by 2-oxoglutarate dehydrogenase E1 component: OGDH, OGDHL.
2. [Dihydrolipoyllysine-residue succinyltransferase] S-succinyldihydrolipoyllysine <=> Succinyl-CoA + Enzyme N6-(dihydrolipoyl)lysine. Succinyl-CoA + Enzyme N6-(dihydrolipoyl)lysine <=> CoA + [Dihydrolipoyllysine-residue succinyltransferase] S-succinyldihydrolipoyllysine (R02570, EC 2.3.1.61). Catalysed by 2-oxoglutarate dehydrogenase E2 component (dihydrolipoamide succinyltransferase): DLST (104333665).
3. Enzyme N6-(dihydrolipoyl)lysine <=> Enzyme N6-(lipoyl)lysine. Enzyme N6-(dihydrolipoyl)lysine + NAD+ <=> Enzyme N6-(lipoyl)lysine + NADH + H+ (R07618, EC 1.8.1.4). Catalysed by dihydrolipoyl dehydrogenase: DLD (104328739).
4. Succinyl-CoA <=> Succinate. GTP + Succinate + CoA <=> GDP + Orthophosphate + Succinyl-CoA (R00432, EC 6.2.1.4). Catalysed by succinyl-CoA synthetase alpha subunit: SUCLG1 (104329639); succinyl-CoA synthetase beta subunit: SUCLG2 (104331376), SUCLA2 (104336923). Alternatively: ITP + Succinate + CoA <=> IDP + Orthophosphate + Succinyl-CoA (R00727, EC 6.2.1.4). Catalysed by succinyl-CoA synthetase alpha subunit: SUCLG1; succinyl-CoA synthetase beta subunit: SUCLG2, SUCLA2.
5. Succinate <=> Fumarate. Quinone + Succinate <=> Hydroquinone + Fumarate (R02164, EC 1.3.5.1). Catalysed by succinate dehydrogenase (ubiquinone) flavoprotein subunit: SDHA (104338157); succinate dehydrogenase (ubiquinone) iron-sulfur subunit: SDHB (104335964); succinate dehydrogenase (ubiquinone) cytochrome b560 subunit: SDHC (104336213); succinate dehydrogenase (ubiquinone) membrane anchor subunit: SDHD (104338597).
6. Fumarate <=> (S)-Malate. (S)-Malate <=> Fumarate + H2O (R01082, EC 4.2.1.2). Catalysed by fumarate hydratase, class II: FH (104338174).
7. (S)-Malate <=> Oxaloacetate. (S)-Malate + NAD+ <=> Oxaloacetate + NADH + H+ (R00342, EC 1.1.1.37). Catalysed by malate dehydrogenase: MDH1 (104333348); malate dehydrogenase: MDH2 (104333649).

Reaction sequence 2:
1. Pyruvate + Thiamin diphosphate => 2-(alpha-Hydroxyethyl)thiamine diphosphate. Pyruvate + Thiamin diphosphate <=> 2-(alpha-Hydroxyethyl)thiamine diphosphate + CO2 (R00014, EC 1.2.4.1). Catalysed by pyruvate dehydrogenase E1 component subunit alpha: PDHA1 (104334997); pyruvate dehydrogenase E1 component subunit beta: PDHB (104331362).
2. 2-(alpha-Hydroxyethyl)thiamine diphosphate + Enzyme N6-(lipoyl)lysine <=> [Dihydrolipoyllysine-residue acetyltransferase] S-acetyldihydrolipoyllysine + Thiamin diphosphate (R03270, EC 1.2.4.1). Catalysed by pyruvate dehydrogenase E1 component subunit alpha: PDHA1; pyruvate dehydrogenase E1 component subunit beta: PDHB.
3. [Dihydrolipoyllysine-residue acetyltransferase] S-acetyldihydrolipoyllysine <=> Acetyl-CoA + Enzyme N6-(dihydrolipoyl)lysine. Acetyl-CoA + Enzyme N6-(dihydrolipoyl)lysine <=> CoA + [Dihydrolipoyllysine-residue acetyltransferase] S-acetyldihydrolipoyllysine (R02569, EC 2.3.1.12). Catalysed by pyruvate dehydrogenase E2 component (dihydrolipoyllysine-residue acetyltransferase): DLAT (104338595).
  Alternative to steps 1-3: Pyruvate => Acetyl-CoA. Pyruvate + CoA + NAD+ <=> Acetyl-CoA + CO2 + NADH + H+ (R00209, EC 1.2.1.104). Catalysed by pyruvate dehydrogenase E1 component subunit alpha: PDHA1; pyruvate dehydrogenase E1 component subunit beta: PDHB; dihydrolipoyl dehydrogenase: DLD; pyruvate dehydrogenase E2 component (dihydrolipoyllysine-residue acetyltransferase): DLAT.
4. Enzyme N6-(dihydrolipoyl)lysine <=> Enzyme N6-(lipoyl)lysine. Reaction R07618 (DLD), as in step 3 of reaction sequence 1.

Reaction sequence 3 (genes listed for only part of it):
1. Acetyl-CoA + Oxaloacetate <=> Citrate. Reaction R00351. No gene is listed for this step.
2. Citrate <=> Isocitrate. Citrate <=> cis-Aconitate + H2O (R01325, EC 4.2.1.3). Catalysed by aconitate hydratase: ACO2 (104329878), ACO1 (104337929). Then: Isocitrate <=> cis-Aconitate + H2O (R01900, EC 4.2.1.3). Catalysed by aconitate hydratase: ACO2, ACO1. Alternatively: Citrate <=> Isocitrate (R01324, EC 4.2.1.3). Catalysed by aconitate hydratase: ACO2, ACO1.
3. Isocitrate => 2-Oxoglutarate. Isocitrate + NADP+ <=> Oxalosuccinate + NADPH + H+ (R01899, EC 1.1.1.42). Catalysed by isocitrate dehydrogenase: IDH1 (104339671). Then: Oxalosuccinate <=> 2-Oxoglutarate + CO2 (R00268, EC 1.1.1.42). Catalysed by isocitrate dehydrogenase: IDH1. Alternatively: Isocitrate + NADP+ <=> 2-Oxoglutarate + CO2 + NADPH + H+ (R00267, EC 1.1.1.42). Catalysed by isocitrate dehydrogenase: IDH1. Alternatively: Isocitrate + NAD+ <=> 2-Oxoglutarate + CO2 + NADH + H+ (R00709, EC 1.1.1.41). Catalysed by isocitrate dehydrogenase (NAD+): IDH3A (104337419).
4. 2-Oxoglutarate + Enzyme N6-(lipoyl)lysine => [Dihydrolipoyllysine-residue succinyltransferase] S-succinyldihydrolipoyllysine. Reaction R00621 (OGDH, OGDHL), as in step 1 of reaction sequence 1. Then: Reaction R03316 (OGDH, OGDHL), as in step 1 of reaction sequence 1. Alternatively: Reaction R01700 (OGDH, OGDHL), as in step 1 of reaction sequence 1.
5. [Dihydrolipoyllysine-residue succinyltransferase] S-succinyldihydrolipoyllysine <=> Succinyl-CoA + Enzyme N6-(dihydrolipoyl)lysine. Reaction R02570 (DLST), as in step 2 of reaction sequence 1.
6. Enzyme N6-(dihydrolipoyl)lysine <=> Enzyme N6-(lipoyl)lysine. Reaction R07618 (DLD), as in step 3 of reaction sequence 1.
7. Succinyl-CoA <=> Succinate. Reaction R00432 (SUCLG1, SUCLG2, SUCLA2), as in step 4 of reaction sequence 1. Alternatively: Reaction R00727 (SUCLG1, SUCLG2, SUCLA2), as in step 4 of reaction sequence 1.
8. Succinate <=> Fumarate. Reaction R02164 (SDHA, SDHB, SDHC, SDHD), as in step 5 of reaction sequence 1.
9. Fumarate <=> (S)-Malate. Reaction R01082 (FH), as in step 6 of reaction sequence 1.
10. (S)-Malate <=> Oxaloacetate. Reaction R00342 (MDH1, MDH2), as in step 7 of reaction sequence 1.

Further reactions:
  Acetyl-CoA + Oxaloacetate <=> Citrate. ATP + Citrate + CoA <=> ADP + Orthophosphate + Acetyl-CoA + Oxaloacetate (R00352, EC 2.3.3.8). Catalysed by ATP citrate (pro-S)-lyase: ACLY (104330596).
  Oxaloacetate => Phosphoenolpyruvate. GTP + Oxaloacetate <=> GDP + Phosphoenolpyruvate + CO2 (R00431, EC 4.1.1.32). Catalysed by phosphoenolpyruvate carboxykinase (GTP): PCK1 (104328793).
  Oxaloacetate => Phosphoenolpyruvate. ITP + Oxaloacetate <=> IDP + Phosphoenolpyruvate + CO2 (R00726, EC 4.1.1.32). Catalysed by phosphoenolpyruvate carboxykinase (GTP): PCK1.

Other genes on the map:
  PDHX (104330083): pyruvate dehydrogenase protein X component, mitochondrial [K13997]

This pathway is Citrate cycle (TCA cycle) - Opisthocomus hoazin (hoatzin).
KEGG pathway oha00020
Class: Metabolism > Carbohydrate metabolism

Modules complete in this genome:
  Citrate cycle, second carbon oxidation, 2-oxoglutarate => oxaloacetate (M00011)
  Gluconeogenesis, oxaloacetate => fructose-6P (M00003)
  Pyruvate oxidation, pyruvate => acetyl-CoA (M00307)
